# Vesicle trafficking > retrograde trafficking > Retromer-mediated protein recycling > SNX regulatory complex

Organism: Spirodela polyrhiza
Source: MapMan bin assignment (MapMan store resource 545)

Vesicle trafficking > retrograde trafficking > Retromer-mediated protein recycling > SNX regulatory complex > component SNX1 (1):
spipo13g0003900

Vesicle trafficking > retrograde trafficking > Retromer-mediated protein recycling > SNX regulatory complex > component SNX2 (1):
spipo23g0042100

Identifier: 22.2.4.2
Parent bin: Vesicle trafficking > retrograde trafficking > Retromer-mediated protein recycling
Child terms with annotated genes: Vesicle trafficking > retrograde trafficking > Retromer-mediated protein recycling > SNX regulatory complex > component SNX1 (1); Vesicle trafficking > retrograde trafficking > Retromer-mediated protein recycling > SNX regulatory complex > component SNX2 (1)
